L-isoleucine biosynthesis in Xylanimonas cellulosilytica DSM 15894

Class: Amino-acid biosynthesis. Proteins placed by automatic annotation (unreviewed entries).

Sub-pathway: 2-oxobutanoate from pyruvate
Step 1 of 3: (R)-citramalate synthase (EC 2.3.3.21). Genes: Xcel_2381 (D1BVS8)
  pyruvate + acetyl-CoA + H2O = (3R)-citramalate + CoA + H(+) [RHEA:19045]

Sub-pathway: L-isoleucine from 2-oxobutanoate
Step 1 of 4: acetolactate synthase (EC 2.2.1.6). Genes: Xcel_2385 (D1BVT2), Xcel_2386 (D1BVT3)
  2 pyruvate + H(+) = (2S)-2-acetolactate + CO2 [RHEA:25249]
Step 2 of 4: ketol-acid reductoisomerase (NADP(+)) (EC 1.1.1.86); ketol-acid reductoisomerase [NAD(P)(+)] (EC 1.1.1.383). Genes: ilvC (Xcel_2384, D1BVT1)
  (2R)-2,3-dihydroxy-3-methylbutanoate + NADP(+) = (2S)-2-acetolactate + NADPH + H(+) [RHEA:22068]
  (2R,3R)-2,3-dihydroxy-3-methylpentanoate + NADP(+) = (S)-2-ethyl-2-hydroxy-3-oxobutanoate + NADPH + H(+) [RHEA:13493]
Step 3 of 4: dihydroxy-acid dehydratase (EC 4.2.1.9). Genes: ilvD (Xcel_2389, D1BVT6)
  (2R)-2,3-dihydroxy-3-methylbutanoate = 3-methyl-2-oxobutanoate + H2O [RHEA:24809]
  (2R,3R)-2,3-dihydroxy-3-methylpentanoate = (S)-3-methyl-2-oxopentanoate + H2O [RHEA:27694]
Step 3 of 4: dihydroxy-acid dehydratase (EC 4.2.1.9). Genes: ilvD (Xcel_2390, D1BVT7)
  (2R,3R)-2,3-dihydroxy-3-methylpentanoate = (S)-3-methyl-2-oxopentanoate + H2O [RHEA:27694]
  (2R)-2,3-dihydroxy-3-methylbutanoate = 3-methyl-2-oxobutanoate + H2O [RHEA:24809]
Step 4 of 4: branched-chain-amino-acid transaminase (EC 2.6.1.42). Genes: Xcel_2382 (D1BVS9)
  L-valine + 2-oxoglutarate = 3-methyl-2-oxobutanoate + L-glutamate [RHEA:24813]
  L-leucine + 2-oxoglutarate = 4-methyl-2-oxopentanoate + L-glutamate [RHEA:18321]
  L-isoleucine + 2-oxoglutarate = (S)-3-methyl-2-oxopentanoate + L-glutamate [RHEA:24801]
